XMP biosynthesis via de novo pathway in Halobacillus aidingensis

Class: Purine metabolism. Proteins placed by automatic annotation (unreviewed entries).

Sub-pathway: XMP from IMP
Step 1 of 1: IMP dehydrogenase (EC 1.1.1.205). Genes: guaB (SAMN05421677_101319, A0A1H0EVY8)
  IMP + NAD(+) + H2O = XMP + NADH + H(+) [RHEA:11708]
